tRNA modification in Entomomonas asaccharolytica F2A

Genome GCF_016653615.1 (Gammaproteobacteria); 40 of 67 orthologous groups present.

- DusA, tRNA-dihydrouridine synthase (COG0042; EC 1.3.1.91): JHT90_RS05200 (WP_201094885.1, 334 aa), JHT90_RS07420 (WP_201095655.1, 324 aa)
  (1) 5,6-dihydrouridine(20) in tRNA + NADP(+) = uridine(20) in tRNA + NADPH + H(+). (2) 5,6-dihydrouridine(20) in tRNA + NAD(+) = uridine(20) in tRNA + NADH + H(+)
- MiaA, tRNA A37 N6-isopentenylltransferase MiaA (COG0324; EC 2.5.1.75): JHT90_RS13750 (WP_201092015.1, 320 aa)
  adenosine(37) in tRNA + dimethylallyl diphosphate = N(6)-dimethylallyladenosine(37) in tRNA + diphosphate
- MiaB, tRNA A37 methylthiotransferase MiaB (COG0621; EC 2.8.4.3): JHT90_RS00625 (WP_201092861.1, 443 aa), JHT90_RS13015 (WP_201091705.1, 439 aa)
  N(6)-dimethylallyladenosine(37) in tRNA + (sulfur carrier)-SH + AH2 + 2 S-adenosyl-L-methionine = 2-methylsulfanyl-N(6)-dimethylallyladenosine(37) in tRNA + (sulfur carrier)-H + 5'-deoxyadenosine + L-methionine + A + S-adenosyl-L-homocysteine + 2 H(+)
- MiaE, tRNA isopentenyl-2-thiomethyl-A37 hydroxylase MiaE (COG4445): JHT90_RS07140 (WP_201095556.1, 204 aa)
- TsaB, tRNA A37 threonylcarbamoyladenosine modification protein TsaB (COG1214): JHT90_RS13680 (WP_201091985.1, 225 aa)
- TsaC, tRNA A37 threonylcarbamoyladenosine synthetase subunit TsaC/SUA5/YrdC (COG0009; EC 2.7.7.87): JHT90_RS00125 (WP_201092586.1, 206 aa), JHT90_RS14495 (WP_201092324.1, 183 aa)
  L-threonine + hydrogencarbonate + ATP = L-threonylcarbamoyladenylate + diphosphate + H2O
- TsaD, tRNA A37 threonylcarbamoyltransferase TsaD (COG0533; EC 2.3.1.234): JHT90_RS04510 (WP_201094654.1, 341 aa)
  L-threonylcarbamoyladenylate + adenosine(37) in tRNA = N(6)-L-threonylcarbamoyladenosine(37) in tRNA + AMP + H(+)
- TsaE, tRNA A37 threonylcarbamoyladenosine biosynthesis protein TsaE (COG0802): JHT90_RS13735 (WP_201092010.1, 153 aa)
- TcdA, tRNA A37 threonylcarbamoyladenosine dehydratase (COG1179): JHT90_RS01895 (WP_201093435.1, 547 aa), JHT90_RS14680 (WP_201092381.1, 268 aa)
- Bud32, tRNA A37 threonylcarbamoyltransferase component Bud32 (COG3642): JHT90_RS01525 (WP_201093251.1, 244 aa), JHT90_RS01535 (WP_201093255.1, 473 aa), JHT90_RS08640 (WP_201090382.1, 220 aa)
- TrmB, tRNA G46 N7-methylase TrmB (COG0220; EC 2.1.1.33): JHT90_RS10955 (WP_201090894.1, 230 aa)
  guanosine(46) in tRNA + S-adenosyl-L-methionine = N(7)-methylguanosine(46) in tRNA + S-adenosyl-L-homocysteine
- TrmD, tRNA G37 N-methylase TrmD (COG0336; EC 2.1.1.228): JHT90_RS03045 (WP_201093934.1, 252 aa)
  guanosine(37) in tRNA + S-adenosyl-L-methionine = N(1)-methylguanosine(37) in tRNA + S-adenosyl-L-homocysteine + H(+)
- MnmA, tRNA U34 2-thiouridine synthase MnmA/TrmU, contains the PP-loop ATPase domain (COG0482; EC 2.8.1.13): JHT90_RS11180 (WP_201090973.1, 377 aa)
  S-sulfanyl-L-cysteinyl-[protein] + uridine(34) in tRNA + AH2 + ATP = 2-thiouridine(34) in tRNA + L-cysteinyl-[protein] + A + AMP + diphosphate + H(+)
- MnmC, tRNA U34 5-methylaminomethyl-2-thiouridine-forming methyltransferase MnmC (COG4121; EC 2.1.1.61): JHT90_RS02295 (WP_201093610.1, 670 aa)
  5-aminomethyl-2-thiouridine(34) in tRNA + S-adenosyl-L-methionine = 5-methylaminomethyl-2-thiouridine(34) in tRNA + S-adenosyl-L-homocysteine + H(+)
- MnmE, tRNA U34 5-carboxymethylaminomethyl modifying GTPase MnmE/TrmE (COG0486): JHT90_RS15160 (WP_201092535.1, 456 aa)
- MnmG, tRNA U34 5-carboxymethylaminomethyl modifying enzyme MnmG/GidA (COG0445): JHT90_RS15030 (WP_201095936.1, 629 aa)
- PcnB, tRNA nucleotidyltransferase/poly(A) polymerase (COG0617; EC 2.7.7.72): JHT90_RS01270 (WP_201093134.1, 456 aa), JHT90_RS12365 (WP_201091438.1, 381 aa)
  a tRNA precursor + 2 CTP + ATP = a tRNA with a 3' CCA end + 3 diphosphate
- QueA, S-adenosylmethionine:tRNA-ribosyltransferase-isomerase (queuine synthetase) (COG0809; EC 2.4.99.17): JHT90_RS07165 (WP_201095565.1, 342 aa)
  7-aminomethyl-7-carbaguanosine(34) in tRNA + S-adenosyl-L-methionine = epoxyqueuosine(34) in tRNA + adenine + L-methionine + 2 H(+)
- QueC, 7-cyano-7-deazaguanine synthase (queuosine biosynthesis) (COG0603; EC 6.3.4.20): JHT90_RS02475 (WP_201093684.1, 228 aa)
  7-carboxy-7-carbaguanine + NH4(+) + 2 ATP = 7-cyano-7-carbaguanine + 2 AMP + 2 diphosphate + 2 H(+)
- QueD, 6-pyruvoyl-tetrahydropterin synthase (COG0720; EC 4.1.2.50): JHT90_RS05475 (WP_201095022.1, 118 aa)
  7,8-dihydroneopterin 3'-triphosphate + H2O = 6-carboxy-5,6,7,8-tetrahydropterin + triphosphate + acetaldehyde + 2 H(+)
- QueE, 7-carboxy-7-deazaguanine synthase NrdG/QueE (COG0602; EC:4.3.99.3): JHT90_RS02470 (WP_201093671.1, 213 aa)
  6-carboxy-5,6,7,8-tetrahydropterin + H(+) = 7-carboxy-7-carbaguanine + NH4(+)
- QueFC, NADPH-dependent 7-cyano-7-deazaguanine reductase QueF, C-terminal domain (COG0780; EC 1.7.1.13): JHT90_RS04010 (WP_201094438.1, 277 aa)
  7-aminomethyl-7-carbaguanine + 2 NADP(+) = 7-cyano-7-carbaguanine + 2 NADPH + 3 H(+)
- SpoU, tRNA G18 (ribose-2'-O)-methylase SpoU (COG0566; EC 2.1.1.34): JHT90_RS07610 (WP_201090196.1, 249 aa)
  guanosine(18) in tRNA + S-adenosyl-L-methionine = 2'-O-methylguanosine(18) in tRNA + S-adenosyl-L-homocysteine + H(+)
- TadA, tRNA(Arg) A34 adenosine deaminase TadA (COG0590; EC 3.5.4.33): JHT90_RS01030 (WP_201095711.1, 159 aa)
  adenosine(34) in tRNA + H2O + H(+) = inosine(34) in tRNA + NH4(+)
- RluF, tRNA(Tyr)-35 pseudouridylate synthase RluF (COG1187): JHT90_RS11120 (WP_201090948.1, 203 aa)
- Tgt, Queuine/archaeosine tRNA-ribosyltransferase (COG0343; EC 2.4.2.29): JHT90_RS07170 (WP_201095794.1, 371 aa)
  7-aminomethyl-7-carbaguanine + guanosine(34) in tRNA = 7-aminomethyl-7-carbaguanosine(34) in tRNA + guanine
- TilS, tRNA(Ile)-lysidine synthase TilS/MesJ or tRNA-C32 2-thiocytidine synthase TtcA (COG0037; EC 6.3.4.19;EC 2.8.1.-): JHT90_RS00500 (WP_201092782.1, 432 aa), JHT90_RS10200 (WP_201090671.1, 274 aa)
  cytidine(34) in tRNA(Ile2) + L-lysine + ATP = lysidine(34) in tRNA(Ile2) + AMP + diphosphate + H(+)
- Trm4, tRNA-C34 or C48 C5-methylase Trm4/Trm9 (COG0144; EC:2.1.1.229;EC 2.1.1.-): JHT90_RS03725 (WP_201094286.1, 432 aa)
  5-(carboxymethyl)uridine(34) in tRNA + S-adenosyl-L-methionine = 5-(2-methoxy-2-oxoethyl)uridine(34) in tRNA + S-adenosyl-L-homocysteine
- Trm7, tRNA-C32/G34 (ribose-2'-O)-methylase Trm7 (COG0293; EC 2.1.1.205): JHT90_RS05245 (WP_201094908.1, 209 aa)
  cytidine(32)/guanosine(34) in tRNA + 2 S-adenosyl-L-methionine = 2'-O-methylcytidine(32)/2'-O-methylguanosine(34) in tRNA + 2 S-adenosyl-L-homocysteine + 2 H(+)
- TrmA, tRNA/tmRNA/rRNA uracil-C5-methylase, TrmA/RlmC/RlmD family (COG2265; EC 2.1.1.35;EC 2.1.1.189;EC 2.1.1.190): JHT90_RS03245 (WP_201094021.1, 452 aa), JHT90_RS12890 (WP_201091666.1, 362 aa)
  uridine(54) in tRNA + S-adenosyl-L-methionine = 5-methyluridine(54) in tRNA + S-adenosyl-L-homocysteine + H(+); uridine(747) in 23S rRNA + S-adenosyl-L-methionine = 5-methyluridine(747) in 23S rRNA + S-adenosyl-L-homocysteine + H(+); uridine(1939) in 23S rRNA + S-adenosyl-L-methionine = 5-methyluridine(1939) in 23S rRNA + S-adenosyl-L-homocysteine + H(+)
- TrmJ, tRNA-C32,U32 (ribose-2'-O)-methylase TrmJ or a related methyltransferase (COG0565; EC 2.1.1.200): JHT90_RS08820 (WP_201095820.1, 253 aa)
  (1) cytidine(32) in tRNA + S-adenosyl-L-methionine = 2'-O-methylcytidine(32) in tRNA + S-adenosyl-L-homocysteine + H(+). (2) uridine(32) in tRNA + S-adenosyl-L-methionine = 2'-O-methyluridine(32) in tRNA + S-adenosyl-L-homocysteine + H(+)
- CmoM, tRNA-U34 5-carboxymethoxyuridine methylase CmoM (COG2227; EC:2.1.1.-): JHT90_RS04150 (WP_201094512.1, 280 aa), JHT90_RS05300 (WP_201094936.1, 234 aa), JHT90_RS12595 (WP_201091541.1, 248 aa)
- TapT, tRNA-U47 aminocarboxypropyltransferase TapT (COG1187; EC:2.5.1.25): JHT90_RS11120 (WP_201090948.1, 203 aa)
  a uridine in tRNA + S-adenosyl-L-methionine = a 3-[(3S)-3-amino-3-carboxypropyl]uridine in tRNA + S-methyl-5'-thioadenosine + H(+)
- TrmL, tRNA(Leu) C34 or U34 (ribose-2'-O)-methylase TrmL, contains SPOUT domain (COG0219; EC 2.1.1.207): JHT90_RS13300 (WP_201091832.1, 154 aa)
  (1) cytidine(34) in tRNA + S-adenosyl-L-methionine = 2'-O-methylcytidine(34) in tRNA + S-adenosyl-L-homocysteine + H(+). (2) 5-carboxymethylaminomethyluridine(34) in tRNA(Leu) + S-adenosyl-L-methionine = 5-carboxymethylaminomethyl-2'-O-methyluridine(34) in tRNA(Leu) + S-adenosyl-L-homocysteine + H(+)
- TrmN6, tRNA1(Val) A37 N6-methylase TrmN6 (COG4123; EC 2.1.1.223): JHT90_RS06415 (WP_201095335.1, 492 aa), JHT90_RS11625 (WP_201091118.1, 2763 aa), JHT90_RS11910 (WP_201091233.1, 2575 aa)
  adenosine(37) in tRNA1(Val) + S-adenosyl-L-methionine = N(6)-methyladenosine(37) in tRNA1(Val) + S-adenosyl-L-homocysteine + H(+)
- TrmO, tRNA (Thr-GGU) A37 N6-methylase (COG1720; EC 2.1.1.-): JHT90_RS13020 (WP_201091709.1, 228 aa)
- Trm14, tRNA-G6 N2-methylase Trm14 (COG0116; EC 2.1.1.256): JHT90_RS12090 (WP_201091304.1, 723 aa)
  guanosine(6) in tRNA + S-adenosyl-L-methionine = N(2)-methylguanosine(6) in tRNA + S-adenosyl-L-homocysteine + H(+)
- TruA, tRNA-U38,U39,U40 pseudouridine synthase TruA (COG0101; EC 5.4.99.12): JHT90_RS03415 (WP_201094105.1, 284 aa)
  uridine(38/39/40) in tRNA = pseudouridine(38/39/40) in tRNA
- TruB, tRNA-U55 pseudouridine synthase TruB (COG0130; EC 5.4.99.25): JHT90_RS04045 (WP_201094449.1, 305 aa)
  uridine(55) in tRNA = pseudouridine(55) in tRNA
- TruD, tRNA(Glu) U13 pseudouridine synthase TruD (COG0585; EC 5.4.99.27): JHT90_RS12960 (WP_201091688.1, 349 aa)
  uridine(13) in tRNA = pseudouridine(13) in tRNA
Not found in this genome: Pcc1 (COG2892), Trm11 (COG1041), QueG (COG1600), CCA1 (COG1746), Cgi121 (COG1617), Gcd14 (COG2519), Pus10 (COG1258), SEN2 (COG1676), SelU (COG2603), Tan1 (COG1818), Thg1 (COG4021), TiaS (COG1571), TmcA (COG1444), TmcAL (COG1323), Trl1 (COG5324), Trm5 (COG2520), TrmFO (COG1206), Dcm (COG0270), CmoB (COG0500), TrmK (COG2384), TrmR (COG4122), TrmY (COG1901), Trm1 (COG1867), Trm10 (COG2419), Tyw1 (COG0731), Tyw3 (COG1590),  (COG2117)
